MapMan bin: Coenzyme metabolism > iron-sulfur cluster assembly machinery > cytosolic CIA system > transfer phase
Species: Salvia bowleyana
Database: MapMan bin assignment (PLAZA 5.0)
Identifier: 7.11.3.2
Parent bin: Coenzyme metabolism > iron-sulfur cluster assembly machinery > cytosolic CIA system
Child terms with annotated genes: Coenzyme metabolism > iron-sulfur cluster assembly machinery > cytosolic CIA system > transfer phase > assembly factor (CIA1) (1); Coenzyme metabolism > iron-sulfur cluster assembly machinery > cytosolic CIA system > transfer phase > carrier protein (CIA2/AE7) (1); Coenzyme metabolism > iron-sulfur cluster assembly machinery > cytosolic CIA system > transfer phase > assembly factor (NAR1) (1)

Coenzyme metabolism > iron-sulfur cluster assembly machinery > cytosolic CIA system > transfer phase > assembly factor (CIA1) (1):
SalBow7G2666

Coenzyme metabolism > iron-sulfur cluster assembly machinery > cytosolic CIA system > transfer phase > carrier protein (CIA2/AE7) (1):
SalBow1G4221

Coenzyme metabolism > iron-sulfur cluster assembly machinery > cytosolic CIA system > transfer phase > assembly factor (NAR1) (1):
SalBow8G4301
